MapMan bin: RNA biosynthesis > RNA polymerase II-dependent transcription > transcription initiation > SNAP snRNA transcription factor complex
Species: Magnolia biondii
Database: MapMan bin assignment (PLAZA 5.0)
Identifier: 15.3.3.7
Parent bin: RNA biosynthesis > RNA polymerase II-dependent transcription > transcription initiation
Child terms with annotated genes: RNA biosynthesis > RNA polymerase II-dependent transcription > transcription initiation > SNAP snRNA transcription factor complex > component SNAPC1 (1); RNA biosynthesis > RNA polymerase II-dependent transcription > transcription initiation > SNAP snRNA transcription factor complex > component SNAPC3/SRD2 (1); RNA biosynthesis > RNA polymerase II-dependent transcription > transcription initiation > SNAP snRNA transcription factor complex > component SNAPC4 (2)

RNA biosynthesis > RNA polymerase II-dependent transcription > transcription initiation > SNAP snRNA transcription factor complex > component SNAPC1 (1):
- MBI04_g39649_MAGBIO

RNA biosynthesis > RNA polymerase II-dependent transcription > transcription initiation > SNAP snRNA transcription factor complex > component SNAPC3/SRD2 (1):
- MBI15_g26850_MAGBIO

RNA biosynthesis > RNA polymerase II-dependent transcription > transcription initiation > SNAP snRNA transcription factor complex > component SNAPC4 (2):
MBI10_g07295_MAGBIO, MBI14_g40462_MAGBIO
